MapMan bin: Protein modification > phosphorylation > CAMK protein kinase superfamily > PEP carboxylase kinase (PPCK)
Species: Magnolia biondii
Database: MapMan bin assignment (PLAZA 5.0)
Identifier: 18.4.5.7
Parent bin: Protein modification > phosphorylation > CAMK protein kinase superfamily

Genes assigned to this bin (1):
- MBI10_g06939_MAGBIO
